Organism: Bergeyella cardium HPQL, genome GCF_009914665.1 (Bacteroidota); 10 of 18 orthologous groups of one pathway present.

- Pgi, Glucose-6-phosphate isomerase (COG0166; EC 5.3.1.9): DBX24_RS03060 (WP_160223952.1, 546 aa)
  alpha-D-glucose 6-phosphate = beta-D-fructose 6-phosphate
- PfkA, 6-phosphofructokinase, ATP- or PPi-dependent (COG0205; EC 2.7.1.11;EC 2.7.1.90): DBX24_RS00760 (WP_160223660.1, 329 aa)
  beta-D-fructose 6-phosphate + ATP = beta-D-fructose 1,6-bisphosphate + ADP + H(+); beta-D-fructose 6-phosphate + diphosphate = beta-D-fructose 1,6-bisphosphate + phosphate + H(+)
- RbsK, 6-phosphofructokinase, ribokinase family (COG0524; EC 2.7.1.11): DBX24_RS07960 (WP_160224516.1, 306 aa)
  beta-D-fructose 6-phosphate + ATP = beta-D-fructose 1,6-bisphosphate + ADP + H(+)
- Fba, Fructose bisphosphate aldolase, class II (COG0191; EC 4.1.2.13): DBX24_RS04555 (WP_160224097.1, 356 aa)
  beta-D-fructose 1,6-bisphosphate = D-glyceraldehyde 3-phosphate + dihydroxyacetone phosphate
- TpiA, Triosephosphate isomerase (COG0149; EC 5.3.1.1): DBX24_RS05305 (WP_160224200.1, 252 aa)
  D-glyceraldehyde 3-phosphate = dihydroxyacetone phosphate
- GapA, Glyceraldehyde-3-phosphate dehydrogenase (COG0057; EC 1.2.1.12): DBX24_RS00755 (WP_120488781.1, 334 aa)
  D-glyceraldehyde 3-phosphate + phosphate + NAD(+) = (2R)-3-phospho-glyceroyl phosphate + NADH + H(+)
- Pgk, 3-phosphoglycerate kinase (COG0126; EC 2.7.2.3): DBX24_RS04360 (WP_160224073.1, 396 aa)
  (2R)-3-phosphoglycerate + ATP = (2R)-3-phospho-glyceroyl phosphate + ADP
- GpmI, Phosphoglycerate mutase, BPG-independent (COG0696; EC 5.4.2.12): DBX24_RS07005 (WP_160224398.1, 509 aa)
  (2R)-2-phosphoglycerate = (2R)-3-phosphoglycerate
- Eno, Enolase (COG0148; EC 4.2.1.11): DBX24_RS03385 (WP_160223990.1, 430 aa)
  (2R)-2-phosphoglycerate = phosphoenolpyruvate + H2O
- PykF, Pyruvate kinase (COG0469; EC 2.7.1.40): DBX24_RS03125 (WP_160223957.1, 481 aa)
  pyruvate + ATP = phosphoenolpyruvate + ADP + H(+)
Not found in this genome: Glk (COG0837), Hxk (COG5026), OxdD (COG2140), Pfk2 (COG4809), Fba1 (COG3588), FbaB (COG1830), GpmA (COG0588), ApgM (COG3635)

Pathway or system: Glycolysis.
